MapMan bin: Protein biosynthesis > ribosome biogenesis > large ribosomal subunit (LSU) > LSU proteome > component RPL7a
Species: Petunia axillaris
Database: MapMan bin assignment (PLAZA 5.0)
Identifier: 17.1.2.1.6
Parent bin: Protein biosynthesis > ribosome biogenesis > large ribosomal subunit (LSU) > LSU proteome

Genes assigned to this bin (3):
- Peaxi162Scf00818g00326
- Peaxi162Scf00688g00225
- Peaxi162Scf00078g01013
